Organism: Ananas comosus

Inferred computationally, by protein orthology, from the curated rice pathway; names of forms and residue numbers follow that pathway's proteins.

Steps, following the curated links (steps without a link are placed after those that make their inputs):

Reaction 1: Fructose 1,6-bisphosphate <=> dihydroxyacetone phosphate + glyceraldehyde 3-phosphate [cytosol]
F1,6PP → DHAP + GA3P
Compartment: cytosol
Catalysed by: fructose-bisphosphate aldolase, fructose-bisphosphate aldolase activity (EC 4.1.2.13)
Where:
  F1,6PP = beta-D-fructofuranose 1,6-bisphosphate(4-)
  DHAP = glycerone phosphate(2-)
  GA3P = D-glyceraldehyde 3-phosphate(2-)
  fructose-bisphosphate aldolase = any of Homologues of fructose-bisphospate aldolase (LOC_OS01G67860.1)
  Homologues of fructose-bisphospate aldolase (LOC_OS01G67860.1) = any of Aco024201.1.path1, Aco025753.1.path1, LOC109726198
Next: step 2
Leads on, in another pathway, to: Fructose-bisphosphatase; D-glyceraldehyde 3-phosphate <=> dihydroxyacetone phosphate

Reaction 2: D-glyceraldehyde 3-phosphate + NAD+ + orthophosphate <=> 1,3-bisphospho-D-glycerate + NADH + H+ [cytosol]
GA3P + NAD+ + Pi → 1,3BPG + NADH + H+
Compartment: cytosol
Catalysed by: Homologues of glyceraldehyde-3-phosphate dehydrogenase (LOC_OS08G03290.1), glyceraldehyde-3-phosphate dehydrogenase (NAD+) (phosphorylating) activity (EC 1.2.1.12)
Where:
  1,3BPG = 3-phosphonato-D-glyceroyl phosphate(4-)
  Homologues of glyceraldehyde-3-phosphate dehydrogenase (LOC_OS08G03290.1) = any of Aco003511.1.path1, Aco018596.1.path1
Next: step 3
Leads on, in another pathway, to: 1,3-bisphospho-D-glycerate + ADP <=> 3-phosphoglycerate + ATP; Fructose 1,6-bisphosphate <=> dihydroxyacetone phosphate + glyceraldehyde 3-phosphate

Reaction 3: 1,3-bisphospho-D-glycerate + ADP <=> 3-phosphoglycerate + ATP [cytosol]
1,3BPG + ADP → 3PG + ATP
Compartment: cytosol
Catalysed by: phosphoglycerate kinase, phosphoglycerate kinase activity (EC 2.7.2.3)
Where:
  3PG = 3-phosphonato-D-glycerate(3-)
  phosphoglycerate kinase = any of LOC109720387

Reaction 4: alpha-D-glucose 6-phosphate <=> fructose-6-phosphate [cytosol]
G6P → Fru(6)P
Compartment: cytosol
Catalysed by: glucose 6-phosphate isomerases, glucose-6-phosphate isomerase activity (EC 5.3.1.9)
Where:
  G6P = alpha-D-glucose 6-phosphate(2-)
  Fru(6)P = beta-D-fructofuranose 6-phosphate(2-)
  glucose 6-phosphate isomerases = any of Aco005007.1.path1, Homologues of glucose-6-phosphate isomerase, LOC109711225
  Homologues of glucose-6-phosphate isomerase = any of LOC109711225, Aco002744.1.path1
Follows, from another pathway: Phosphoglucomutase

Genes (9): Aco002744.1.path1, Aco003511.1.path1, Aco005007.1.path1, Aco018596.1.path1, Aco024201.1.path1, Aco025753.1.path1, LOC109711225, LOC109720387, LOC109726198

Pathway: Cytosolic glycolysis
Plant Reactome R-ACO-1119570; GO: glycolytic process (GO:0006096)

Parent pathway: Carbohydrate metabolism